CTP biosynthesis via de novo pathway in Sphaerochaeta halotolerans

Class: Pyrimidine metabolism. Proteins placed by automatic annotation (unreviewed entries).

Sub-pathway: UDP from UMP (UMPK route)
Step 1 of 1: UMP kinase (EC 2.7.4.22). Genes: DYP60_02910 (A0A372MJL7)
  UMP + ATP = UDP + ADP [RHEA:24400]

Sub-pathway: CTP from UDP
Step 2 of 2: CTP synthase (glutamine hydrolyzing) (EC 6.3.4.2). Genes: pyrG (DYP60_00995, A0A372MLD9)
  UTP + L-glutamine + ATP + H2O = CTP + L-glutamate + ADP + phosphate + 2 H(+) [RHEA:26426]
  UTP + NH4(+) + ATP = CTP + ADP + phosphate + 2 H(+) [RHEA:16597]
  L-glutamine + H2O = L-glutamate + NH4(+) [RHEA:15889]
